Protein neddylation in Donacobius atricapilla

Class: Protein modification. Proteins placed by automatic annotation (unreviewed entries).

Other members. Genes: Nae1 (DONATR_R13003, A0A851J2B3), Uba3 (DONATR_R00585, A0A851J7E6)
